# RNA biosynthesis > transcriptional regulation > transcription factor (OFP)

Organism: Calamus simplicifolius
Source: MapMan bin assignment (PLAZA 5.0)

Genes assigned to this bin (34):
CALSI_Maker00000500, CALSI_Maker00005082, CALSI_Maker00005207, CALSI_Maker00005213, CALSI_Maker00010861, CALSI_Maker00011955, CALSI_Maker00014361, CALSI_Maker00015502, CALSI_Maker00018165, CALSI_Maker00018177, CALSI_Maker00022164, CALSI_Maker00024946, CALSI_Maker00025966, CALSI_Maker00027901, CALSI_Maker00033485, CALSI_Maker00033517, CALSI_Maker00034543, CALSI_Maker00034561, CALSI_Maker00034688, CALSI_Maker00035080, CALSI_Maker00036253, CALSI_Maker00037265, CALSI_Maker00040944, CALSI_Maker00040945, CALSI_Maker00041989,
CALSI_Maker00042367, CALSI_Maker00043264, CALSI_Maker00043284, CALSI_Maker00044903, CALSI_Maker00045129, CALSI_Maker00048393, CALSI_Maker00048540, CALSI_Maker00048543, CALSI_Maker00050776

Identifier: 15.5.35
Parent bin: RNA biosynthesis > transcriptional regulation
